Beta-alanine betaine biosynthesis

Organism: Cucumis sativus
Source: Plant Reactome R-CSA-1119528; GO: amino-acid betaine biosynthetic process (GO:0006578)

Inferred computationally, by protein orthology, from the curated rice pathway; names of forms and residue numbers follow that pathway's proteins.

Parent pathway: Amino acid biosynthesis

Steps in order:

1. Beta-alanine methylation
Equation: AdoMet + b-Ala -> N-methyl-beta-alanine + AdoHcy
Compartment: cytosol
Catalysed by: LOC101205175, amine N-methyltransferase activity (EC 2.1.1.49)
Where:
  AdoMet = S-adenosyl-L-methionine zwitterion
  b-Ala = beta-alanine zwitterion
  AdoHcy = S-adenosyl-L-homocysteine zwitterion
Follows, from another pathway: Conversion of 3-aminopropionaldehyde to beta-alanine (in Beta-alanine biosynthesis I)
Leads to: step 2

2. N-methyl-beta-alanine methylation
Equation: N-methyl-beta-alanine + AdoMet -> N,N-dimethyl-beta-alanine + AdoHcy
Compartment: cytosol
Leads to: step 3

3. beta-alanine-betaine biosynthesis
Equation: N,N-dimethyl-beta-alanine + AdoMet -> beta-alanine betaine + AdoHcy
Compartment: cytosol

Participating genes (1): LOC101205175